Porphyrin metabolism - Propionibacterium acidifaciens
KEGG pathway pacd00860
Organism: Propionibacterium acidifaciens (Prokaryotes > Bacteria > Actinomycetota > Propionibacterium)
Projected from a reference pathway through KEGG orthologs, so not all of it need apply to this organism.
Class: Metabolism > Metabolism of cofactors and vitamins

[Cobalamin biosynthesis, anaerobic, uroporphyrinogen III => sirohydrochlorin => cobyrinate a,c-diamide (module M00924, partly present)]
Step 1: Uroporphyrinogen III => Precorrin 2. 2 S-Adenosyl-L-methionine + Uroporphyrinogen III <=> 2 S-Adenosyl-L-homocysteine + Precorrin 2 (R03194, EC 2.1.1.107). Catalysed by uroporphyrin-III C-methyltransferase: cobA (EGX94_05140); uroporphyrinogen III methyltransferase / synthase: EGX94_08495.
Step 2: Precorrin 2 => Sirohydrochlorin. Reaction R03947. No gene is listed for this step.
Step 3: Sirohydrochlorin => Cobalt-sirohydrochlorin. Sirohydrochlorin + Cobalt ion <=> Cobalt-sirohydrochlorin + 2 H+ (R05807, EC 4.99.1.3). Catalysed by sirohydrochlorin cobaltochelatase: EGX94_01500.
Step 4: Cobalt-sirohydrochlorin => Cobalt-factor III. Cobalt-sirohydrochlorin + S-Adenosyl-L-methionine <=> Cobalt-factor III + S-Adenosyl-L-homocysteine (R05808, EC 2.1.1.151). Catalysed by precorrin-2/cobalt-factor-2 C20-methyltransferase: cobI (EGX94_01515).
Step 5: Cobalt-factor III => Cobalt-precorrin 4. S-Adenosyl-L-methionine + Cobalt-factor III + Reduced acceptor <=> S-Adenosyl-L-homocysteine + Cobalt-precorrin 4 + Acceptor (R11580, EC 2.1.1.272). Catalysed by cobalt-precorrin 5A hydrolase / cobalt-factor III methyltransferase / precorrin-3B C17-methyltransferase: cobJ (EGX94_01505).
Step 6: Cobalt-precorrin 4 => Cobalt-precorrin 5A. Cobalt-precorrin 4 + S-Adenosyl-L-methionine <=> Cobalt-precorrin 5A + S-Adenosyl-L-homocysteine (R05810, EC 2.1.1.271). Catalysed by precorrin-4/cobalt-precorrin-4 C11-methyltransferase: cobM (EGX94_01510).
Step 7: Cobalt-precorrin 5A => Cobalt-precorrin 5B. Cobalt-precorrin 5A + H2O <=> Cobalt-precorrin 5B + Acetaldehyde (R07772, EC 3.7.1.12). Catalysed by cobalt-precorrin 5A hydrolase / cobalt-factor III methyltransferase / precorrin-3B C17-methyltransferase: cobJ.
Step 8: Cobalt-precorrin 5B => Cobalt-precorrin 6. Cobalt-precorrin 5B + S-Adenosyl-L-methionine <=> Cobalt-precorrin 6 + S-Adenosyl-L-homocysteine (R07773, EC 2.1.1.195). Catalysed by cobalt-precorrin-5B (C1)-methyltransferase: EGX94_01485.
Step 9: Cobalt-precorrin 6 => Cobalt-dihydro-precorrin 6. Cobalt-precorrin 6 + NADH + H+ <=> Cobalt-dihydro-precorrin 6 + NAD+ (R05812, EC 1.3.1.106). Catalysed by precorrin-6A/cobalt-precorrin-6A reductase: EGX94_01470.
Step 10: Cobalt-dihydro-precorrin 6 => Cobalt-precorrin 7. Cobalt-dihydro-precorrin 6 + S-Adenosyl-L-methionine <=> Cobalt-precorrin 7 + S-Adenosyl-L-homocysteine + CO2 (R07774, EC 2.1.1.196). Catalysed by precorrin-6B C5,15-methyltransferase / cobalt-precorrin-6B C5,C15-methyltransferase: cbiT (EGX94_01475).
Step 11: Cobalt-precorrin 7 => Cobalt-precorrin 8. Cobalt-precorrin 7 + S-Adenosyl-L-methionine <=> Cobalt-precorrin 8 + S-Adenosyl-L-homocysteine (R07775, EC 2.1.1.289). Catalysed by precorrin-6B C5,15-methyltransferase / cobalt-precorrin-6B C5,C15-methyltransferase: cbiT.
Step 12: Cobalt-precorrin 8 <=> Cobyrinate (R05814, EC 5.4.99.60). Catalysed by precorrin-8X/cobalt-precorrin-8 methylmutase: EGX94_01480.
Step 13: Cobyrinate => Cob(II)yrinate a,c diamide. Cobyrinate + 2 L-Glutamine + 2 ATP + 2 H2O <=> Cob(II)yrinate a,c diamide + 2 L-Glutamate + 2 ADP + 2 Orthophosphate (R05815, EC 6.3.5.11). Catalysed by cobyrinic acid a,c-diamide synthase: EGX94_00970.

[Heme biosynthesis, plants and bacteria, glutamate => heme (module M00121, partly present)]
Step 1: L-Glutamate => L-Glutamyl-tRNA(Glu). tRNA(Glu) + L-Glutamate + ATP <=> L-Glutamyl-tRNA(Glu) + Diphosphate + AMP (R05578, EC 6.1.1.17). Catalysed by glutamyl-tRNA synthetase: EGX94_01790, EGX94_09635.
Step 2: L-Glutamyl-tRNA(Glu) => (S)-4-Amino-5-oxopentanoate. L-Glutamyl-tRNA(Glu) + NADPH + H+ <=> (S)-4-Amino-5-oxopentanoate + tRNA(Glu) + NADP+ (R04109, EC 1.2.1.70). Catalysed by glutamyl-tRNA reductase: EGX94_04770.
Step 3: (S)-4-Amino-5-oxopentanoate => 5-Aminolevulinate. 5-Aminolevulinate <=> (S)-4-Amino-5-oxopentanoate (R02272, EC 5.4.3.8). Catalysed by glutamate-1-semialdehyde 2,1-aminomutase: EGX94_04735.
Step 4: 5-Aminolevulinate => Porphobilinogen. 2 5-Aminolevulinate <=> Porphobilinogen + 2 H2O (R00036, EC 4.2.1.24). Catalysed by porphobilinogen synthase: hemB (EGX94_04740).
Step 5: Porphobilinogen => Hydroxymethylbilane. 4 Porphobilinogen + H2O <=> Hydroxymethylbilane + 4 Ammonia (R00084, EC 2.5.1.61). Catalysed by hydroxymethylbilane synthase: EGX94_04765.
Step 6: Hydroxymethylbilane => Uroporphyrinogen III. Hydroxymethylbilane <=> Uroporphyrinogen III + H2O (R03165, EC 4.2.1.75). Catalysed by uroporphyrinogen-III synthase: EGX94_06725; uroporphyrinogen III methyltransferase / synthase: EGX94_08495.
Step 7: Uroporphyrinogen III => Coproporphyrinogen III. Uroporphyrinogen III <=> Coproporphyrinogen III + 4 CO2 (R03197, EC 4.1.1.37). Catalysed by uroporphyrinogen decarboxylase: hemE (EGX94_04760).
Step 8: Coproporphyrinogen III => Protoporphyrinogen IX. Reaction R03220 or R06895. No gene is listed for this step.
Step 9: Protoporphyrinogen IX => Protoporphyrin. Protoporphyrinogen IX + 3 Oxygen <=> Protoporphyrin + 3 Hydrogen peroxide (R03222, EC 1.3.3.4). Catalysed by protoporphyrinogen/coproporphyrinogen III oxidase: hemG (EGX94_04750).
Step 10: Protoporphyrin => Heme. Protoporphyrin + Fe2+ <=> Heme + 2 H+ (R00310, EC 4.98.1.1). Catalysed by protoporphyrin/coproporphyrin ferrochelatase: EGX94_04745.

[Cobalamin biosynthesis, cobyrinate a,c-diamide => cobalamin (module M00122, partly present)]
Step 1: Cob(II)yrinate a,c diamide => Adenosyl cobyrinate a,c diamide. 2 ATP + 2 Cob(II)yrinate a,c diamide + [Reduced NADPH---hemoprotein reductase] <=> 2 Triphosphate + 2 Adenosyl cobyrinate a,c diamide + [Oxidized NADPH---hemoprotein reductase] (R12184, EC 2.5.1.17). Catalysed by cob(I)alamin adenosyltransferase: EGX94_00215; cob(I)alamin adenosyltransferase: cobO (EGX94_00965).
Step 2: Adenosyl cobyrinate a,c diamide => Adenosyl cobyrinate hexaamide. Adenosyl cobyrinate a,c diamide + 4 L-Glutamine + 4 ATP + 4 H2O <=> Adenosyl cobyrinate hexaamide + 4 L-Glutamate + 4 Orthophosphate + 4 ADP (R05225, EC 6.3.5.10). Catalysed by adenosylcobyric acid synthase: EGX94_00960.
Step 3: Adenosyl cobyrinate hexaamide => Adenosyl cobinamide. ATP + Adenosyl cobyrinate hexaamide + (R)-1-Aminopropan-2-ol <=> ADP + Orthophosphate + Adenosyl cobinamide (R07302, EC 6.3.1.10). Catalysed by adenosylcobinamide-phosphate synthase: cobD (EGX94_00955).
Step 4: Adenosyl cobinamide => Adenosyl cobinamide phosphate. Adenosyl cobinamide + ATP <=> Adenosyl cobinamide phosphate + ADP (R05221, EC 2.7.1.156). Catalysed by adenosylcobinamide kinase / adenosylcobinamide-phosphate guanylyltransferase: EGX94_00980. Alternatively: Adenosyl cobinamide + GTP <=> Adenosyl cobinamide phosphate + GDP (R06558, EC 2.7.1.156). Catalysed by adenosylcobinamide kinase / adenosylcobinamide-phosphate guanylyltransferase: EGX94_00980.
- Alternative to steps 3-4: Adenosyl cobyrinate hexaamide => Adenosyl cobinamide phosphate. Adenosyl cobyrinate hexaamide + D-1-Aminopropan-2-ol O-phosphate + ATP <=> Adenosyl cobinamide phosphate + ADP + Orthophosphate (R06529, EC 6.3.1.10). Catalysed by adenosylcobinamide-phosphate synthase: cobD.
Step 5: Adenosyl cobinamide phosphate => Adenosine-GDP-cobinamide. Adenosyl cobinamide phosphate + GTP <=> Adenosine-GDP-cobinamide + Diphosphate (R05222, EC 2.7.7.62). Catalysed by adenosylcobinamide kinase / adenosylcobinamide-phosphate guanylyltransferase: EGX94_00980.
Step 6: New starting compound: Dimethylbenzimidazole => N1-(5-Phospho-alpha-D-ribosyl)-5,6-dimethylbenzimidazole. Nicotinate D-ribonucleotide + Dimethylbenzimidazole <=> Nicotinate + N1-(5-Phospho-alpha-D-ribosyl)-5,6-dimethylbenzimidazole + H+ (R04148, EC 2.4.2.21). Catalysed by nicotinate-nucleotide--dimethylbenzimidazole phosphoribosyltransferase: cobT (EGX94_00975), bluB (EGX94_02490).
Step 7: N1-(5-Phospho-alpha-D-ribosyl)-5,6-dimethylbenzimidazole => alpha-Ribazole. Reaction R04594. No gene is listed for this step.
Step 8: Adenosine-GDP-cobinamide + alpha-Ribazole => Cobamide coenzyme. Cobamide coenzyme + GMP <=> Adenosine-GDP-cobinamide + alpha-Ribazole (R05223, EC 2.7.8.26). Catalysed by adenosylcobinamide-GDP ribazoletransferase: EGX94_00985.

[Cobalamin biosynthesis, aerobic, uroporphyrinogen III => precorrin 2 => cobyrinate a,c-diamide (module M00925, partly present)]
Step 1: Uroporphyrinogen III => Precorrin 2. Reaction R03194 (cobA, EGX94_08495), as in step 1 of module M00924.
Step 2: Precorrin 2 => Precorrin 3A. S-Adenosyl-L-methionine + Precorrin 2 <=> S-Adenosyl-L-homocysteine + Precorrin 3A + H+ (R03948, EC 2.1.1.130). Catalysed by precorrin-2/cobalt-factor-2 C20-methyltransferase: cobI.
Step 3: Precorrin 3A => Precorrin 3B. Reaction R05217. No gene is listed for this step.
Step 4: Precorrin 3B => Precorrin 4. S-Adenosyl-L-methionine + Precorrin 3B <=> S-Adenosyl-L-homocysteine + Precorrin 4 (R05180, EC 2.1.1.131). Catalysed by cobalt-precorrin 5A hydrolase / cobalt-factor III methyltransferase / precorrin-3B C17-methyltransferase: cobJ.
Step 5: Precorrin 4 => Precorrin 5. S-Adenosyl-L-methionine + Precorrin 4 <=> S-Adenosyl-L-homocysteine + Precorrin 5 (R05181, EC 2.1.1.133). Catalysed by precorrin-4/cobalt-precorrin-4 C11-methyltransferase: cobM.
Step 6: Precorrin 5 => Precorrin 6X. Reaction R05219. No gene is listed for this step.
Step 7: Precorrin 6X => Precorrin 6Y. Precorrin 6Y + NADP+ <=> Precorrin 6X + NADPH + H+ (R05150, EC 1.3.1.54). Catalysed by precorrin-6A/cobalt-precorrin-6A reductase: EGX94_01470.
Step 8: Precorrin 6Y => Precorrin 8X. 2 S-Adenosyl-L-methionine + Precorrin 6Y <=> 2 S-Adenosyl-L-homocysteine + Precorrin 8X + CO2 (R05149, EC 2.1.1.132). Catalysed by precorrin-6B C5,15-methyltransferase / cobalt-precorrin-6B C5,C15-methyltransferase: cbiT.
Step 9: Precorrin 8X <=> Hydrogenobyrinate (R05177, EC 5.4.99.61). Catalysed by precorrin-8X/cobalt-precorrin-8 methylmutase: EGX94_01480.
Step 10: Hydrogenobyrinate => Hydrogenobyrinate a,c diamide. Hydrogenobyrinate + 2 L-Glutamine + 2 ATP + 2 H2O <=> Hydrogenobyrinate a,c diamide + 2 Orthophosphate + 2 L-Glutamate + 2 ADP (R05224, EC 6.3.5.9). Catalysed by cobyrinic acid a,c-diamide synthase: EGX94_00970.
Step 11: Hydrogenobyrinate a,c diamide => Cob(II)yrinate a,c diamide. Hydrogenobyrinate a,c diamide + Cobalt ion + ATP + H2O <=> Cob(II)yrinate a,c diamide + Orthophosphate + ADP + H+ (R05227, EC 6.6.1.2). Catalysed by cobaltochelatase CobN: EGX94_08665.

[Heme biosynthesis, bacteria, glutamyl-tRNA => coproporphyrin III => heme (module M00926, partly present)]
Step 1: L-Glutamyl-tRNA(Glu) => (S)-4-Amino-5-oxopentanoate. Reaction R04109 (EGX94_04770), as in step 2 of module M00121.
Step 2: (S)-4-Amino-5-oxopentanoate => 5-Aminolevulinate. Reaction R02272 (EGX94_04735), as in step 3 of module M00121.
Step 3: 5-Aminolevulinate => Porphobilinogen. Reaction R00036 (hemB), as in step 4 of module M00121.
Step 4: Porphobilinogen => Hydroxymethylbilane. Reaction R00084 (EGX94_04765), as in step 5 of module M00121.
Step 5: Hydroxymethylbilane => Uroporphyrinogen III. Reaction R03165 (EGX94_06725, EGX94_08495), as in step 6 of module M00121.
Step 6: Uroporphyrinogen III => Coproporphyrinogen III. Reaction R03197 (hemE), as in step 7 of module M00121.
Step 7: Coproporphyrinogen III => Coproporphyrin III. Coproporphyrinogen III + 3 Oxygen <=> Coproporphyrin III + 3 Hydrogen peroxide (R04178, EC 1.3.3.15). Catalysed by protoporphyrinogen/coproporphyrinogen III oxidase: hemG.
Step 8: Coproporphyrin III => Fe-coproporphyrin III. Fe-coproporphyrin III + 2 H+ <=> Coproporphyrin III + Fe2+ (R11329, EC 4.99.1.9). Catalysed by protoporphyrin/coproporphyrin ferrochelatase: EGX94_04745.
Step 9: Fe-coproporphyrin III => Heme. Reaction R11522. No gene is listed for this step.

[Further reactions]
- Fe-coproporphyrin III => Heme. Fe-coproporphyrin III + 2 S-Adenosyl-L-methionine <=> Heme + 2 CO2 + 2 5'-Deoxyadenosine + 2 L-Methionine (R12002, EC 1.3.98.6). Catalysed by AdoMet-dependent heme synthase: EGX94_04755.
- Cob(I)yrinate a,c diamide => Adenosyl cobyrinate a,c diamide. Cob(I)yrinate a,c diamide + ATP <=> Adenosyl cobyrinate a,c diamide + Triphosphate (R05220, EC 2.5.1.17). Catalysed by cob(I)alamin adenosyltransferase: EGX94_00215; cob(I)alamin adenosyltransferase: cobO.
- Uroporphyrinogen I => Coproporphyrinogen I. Uroporphyrinogen I <=> Coproporphyrinogen I + 4 CO2 (R04972, EC 4.1.1.37). Catalysed by uroporphyrinogen decarboxylase: hemE.
- Protoporphyrin => Magnesium protoporphyrin. ATP + Protoporphyrin + Magnesium cation + H2O <=> ADP + Orthophosphate + Magnesium protoporphyrin + 2 H+ (R03877, EC 6.6.1.1). Catalysed by magnesium chelatase subunit D: EGX94_08660; magnesium chelatase subunit I: EGX94_08655.
- Bilirubin beta-diglucuronide => D-Urobilinogen. Bilirubin beta-diglucuronide + 2 H2O + 3 Reduced acceptor <=> D-Urobilinogen + 2 D-Glucuronate + 3 Acceptor (R04979, EC 3.2.1.31). Catalysed by beta-glucuronidase: EGX94_03895.
- Cob(I)alamin => Cobamide coenzyme. ATP + Cob(I)alamin <=> Triphosphate + Cobamide coenzyme (R01492, EC 2.5.1.17). Catalysed by cob(I)alamin adenosyltransferase: EGX94_00215; cob(I)alamin adenosyltransferase: cobO.
- Cobinamide => Adenosyl cobinamide. ATP + Cobinamide <=> Triphosphate + Adenosyl cobinamide (R07268, EC 2.5.1.17). Catalysed by cob(I)alamin adenosyltransferase: EGX94_00215; cob(I)alamin adenosyltransferase: cobO.

[Other genes on the map]
- [EC:6.6.1.1]
